Methionine biosynthesis in Leifsonia xyli sub cynodontis DSM 46306

Genome GCF_000470775.1 (Actinomycetota); 5 of 10 orthologous groups present.

- ThrA, Homoserine dehydrogenase (COG0460; EC 1.1.1.3): O159_RS09205 (WP_021755526.1, 451 aa)
  (1) L-homoserine + NAD(+) = L-aspartate 4-semialdehyde + NADH + H(+). (2) L-homoserine + NADP(+) = L-aspartate 4-semialdehyde + NADPH + H(+)
- MetC, Cystathionine gamma-synthase (COG0626; EC 2.5.1.48): O159_RS10910 (WP_269078391.1, 385 aa)
  O-succinyl-L-homoserine + L-cysteine = L,L-cystathionine + succinate + H(+)
- MET17, O-acetylhomoserine sulfhydrylase (COG2873; EC 2.5.1.49): O159_RS05080 (WP_269078379.1, 290 aa), O159_RS09865 (WP_043993684.1, 440 aa), O159_RS16245 (WP_269078378.1, 107 aa)
  O-acetyl-L-homoserine + methanethiol = L-methionine + acetate + H(+)
- MetE, Methionine synthase II (cobalamin-independent) (COG0620; EC 2.1.1.14): O159_RS08025 (WP_021755285.1, 783 aa)
  5-methyltetrahydropteroyltri-L-glutamate + L-homocysteine = tetrahydropteroyltri-L-glutamate + L-methionine
- MetK, S-adenosylmethionine synthetase (COG0192; EC 2.5.1.6): O159_RS05385 (WP_021754735.1, 397 aa)
  L-methionine + ATP + H2O = S-adenosyl-L-methionine + phosphate + diphosphate
Not found in this genome: MetA (COG1897), MET2 (COG2021), MetH1 (COG0646), MetH2 (COG1410), MetK2 (COG1812)
